Organism: Parasulfuritortus cantonensis. Proteins placed by automatic annotation (unreviewed entries).

Sub-pathway: D-ribose 5-phosphate from D-ribulose 5-phosphate (non-oxidative stage)
Step 1 of 1: ribose-5-phosphate isomerase (EC 5.3.1.6). Genes: rpiA (EZJ19_07215, A0A4R1BEF4)
  aldehydo-D-ribose 5-phosphate = D-ribulose 5-phosphate [RHEA:14657]

Sub-pathway: D-ribulose 5-phosphate from D-glucose 6-phosphate (oxidative stage)
Step 1 of 3: glucose-6-phosphate dehydrogenase (NADP(+)) (EC 1.1.1.49); glucose-6-phosphate dehydrogenase [NAD(P)(+)] (EC 1.1.1.363). Genes: zwf (EZJ19_09840, A0A4R1BA65)
  D-glucose 6-phosphate + NADP(+) = 6-phospho-D-glucono-1,5-lactone + NADPH + H(+) [RHEA:15841]
Step 2 of 3: 6-phosphogluconolactonase (EC 3.1.1.31). Genes: pgl (EZJ19_14045, A0A4R1B1A1)
  6-phospho-D-glucono-1,5-lactone + H2O = 6-phospho-D-gluconate + H(+) [RHEA:12556]

Not placed at a step:
Other members. Genes: gnd (EZJ19_09845, A0A4R1BAB9)

Pathway: pentose phosphate pathway (carbohydrate degradation) in Parasulfuritortus cantonensis.
